Organism: Physcomitrium patens
Source: MapMan bin assignment (MapMan store resource 542)

Membrane CF0 subcomplex (6):
q6yxk0|atpi_phypa, pp3c6_23221v3.1, q6yxk2|atpf_phypa, q6yxk1|atph_phypa, pp3c16_15270v3.1, pp3c5_7810v3.1

Peripheral CF1 subcomplex (9):
pp3c4_3490v3.1, pp3c12_24970v3.1, q6yxr2|q6yxr2_phypa, pp3c8_3520v3.1, pp3c24_12520v3.1, pp3c23_11680v3.1, pp3c23_6060v3.1, p80658|atpb_phypa, q6yxk3|atpa_phypa

Assembly (3):
pp3c27_2000v3.1, pp3c22_4620v3.1, pp3c8_13580v3.1

MapMan bin: Photosynthesis > photophosphorylation > ATP synthase complex
Identifier: 1.1.9
Parent bin: Photosynthesis > photophosphorylation
Child terms with annotated genes: Photosynthesis > photophosphorylation > ATP synthase complex > membrane CF0 subcomplex (6); Photosynthesis > photophosphorylation > ATP synthase complex > peripheral CF1 subcomplex (9); Photosynthesis > photophosphorylation > ATP synthase complex > assembly (3)
